Organism: Catharanthus roseus
Source: CroseusCyc enzyme list, placed on PMN pathways by enzyme name (computationally predicted pathway/genome database)

Reaction steps:
1. chorismate => prephenate (EC 5.4.99.5)
   enzyme: chorismate mutase, encoded by CRO_137757, CRO_136450, CRO_122587
2. prephenate + L-glutamate <=> L-arogenate + 2-oxoglutarate (EC 2.6.1.79)
   no enzyme is linked to this step in the database
3. L-arogenate + NADP+ => L-tyrosine + CO2 + NADPH (EC 1.3.1.78)
   enzyme: arogenate dehydrogenase, encoded by CRO_138746, CRO_120927

Genes (5): CRO_137757, CRO_136450, CRO_122587, CRO_138746, CRO_120927

The pathway described above is: L-tyrosine biosynthesis II

Identifier: PWY-3461
Synonyms: pretyrosine pathway
Pathway class: L-tyrosine Biosynthesis
Part of: superpathway of L-phenylalanine and L-tyrosine biosynthesis
Linked pathways: chorismate -> chorismate biosynthesis I
Evidence in the reference record: computational

Summary (from the reference record of this pathway):
The three aromatic amino acids, tryptophan, tyrosine, and phenylalanine, derived from the common precursor chorismate, are not only constituents of proteins but also precursors of many secondary metabolites found in plants. There are two possible routes to synthesize tyrosine from the intermediate prephenate: via arogenate by the activity of prephenate aminotransferase or via p-hydroxyphenylpyruvate by the activity of prephenate dehydrogenase. The p-hydroxyphenylpyruvate route has been confirmed in many microorganisms including E.coli and yeast. However, compiling evidence suggests that many plants employ the arogenate route. The alternative p-hydroxyphenylpyruvate route cannot be completely ruled out for plants based on the facts: 1) early studies detected prephenate dehydrogenase activity in mung bean shoots[PMID 4379953], 2) the Arabidopsis arogenate dehydrogenase TyrAAT2 presents a weak prephenate dehydrogenase activity[PMID 12354106], even though the high Km for prephenate and low specific activity of prephenate dehydrogenase reaction indicates the reaction is unlikely physiologically significant. The two alternative routes have been reported co-exist in many other microorganisms. Arogenate is the branch-point and the immediate precursor for the synthesis of both tyrosine and phenylalanine. Arogenate dehydrogenase is the key enzyme channeling arogenate towards tyrosine synthesis. Its activity is strongly feedback inhibited by tyrosine. The Arabidopsis arogenate dehydrogenase is strictly NADP-dependent, whereas the maize enzyme is strictly NAD-dependent[PMID 12354106].
